Organism: Citrus clementina
Source: MapMan bin assignment (PLAZA 5.0)

Subgroup 1 (2):
- LOC18034561 (probable receptor-like protein kinase At1g49730)
- LOC18035268 (probable receptor-like protein kinase At1g49730)

Subgroup 2 (1):
LOC18050967

Subgroup 3 (1):
- LOC18047563 (probably inactive receptor-like protein kinase At2g46850)

MapMan bin: Protein modification > phosphorylation > TKL protein kinase superfamily > URK kinase families
Identifier: 18.4.1.29
Parent bin: Protein modification > phosphorylation > TKL protein kinase superfamily
Child terms with annotated genes: Protein modification > phosphorylation > TKL protein kinase superfamily > URK kinase families > protein kinase (URK-1) (2); Protein modification > phosphorylation > TKL protein kinase superfamily > URK kinase families > protein kinase (URK-2) (1); Protein modification > phosphorylation > TKL protein kinase superfamily > URK kinase families > protein kinase (URK-3) (1)
